MapMan bin: Protein biosynthesis > translation initiation > Pre-Initiation Complex (PIC) module > eIF3 mRNA-to-PIC binding complex > component eIF3g
Species: Ceratophyllum demersum
Database: MapMan bin assignment (PLAZA 5.0)
Identifier: 17.4.1.3.7
Parent bin: Protein biosynthesis > translation initiation > Pre-Initiation Complex (PIC) module > eIF3 mRNA-to-PIC binding complex

Genes assigned to this bin (4):
- CDE04G2802
- CDE07G1870
- CDE10G0483
- CDE10G0570
